Organism: Candidatus Doolittlea endobia. Proteins placed by automatic annotation (unreviewed entries).

Member: tRNA (guanine(46)-N(7))-methyltransferase (EC 2.1.1.33). Genes: trmB (MHIR_DE00656, A0A143WVG9)
  guanosine(46) in tRNA + S-adenosyl-L-methionine = N(7)-methylguanosine(46) in tRNA + S-adenosyl-L-homocysteine [RHEA:42708]

Pathway: N(7)-methylguanine-tRNA biosynthesis (trna modification) in Candidatus Doolittlea endobia.
